Carbohydrate-active enzymes of one genome, by CAZy family (locus or protein name [GenBank protein]).
Glycoside Hydrolases (GH) in 49 proteins; GlycosylTransferases (GT) in 20 proteins; Carbohydrate Esterases (CE) in 3 proteins; Auxiliary Activitys (AA) in 1 proteins; Carbohydrate-Binding Modules (CBM) in 11 proteins

GH1
  AXF25_01660 [AMD51053.1]
  AXF25_01325 [AMD50990.1]
  AXF25_04610 [AMD51624.1]
  AXF25_02865 [AMD51288.1]
  AXF25_01920 [AMD51104.1]
  AXF25_00090 [AMD50767.1]
  AXF25_13810 [AMD53354.1]
  AXF25_01580 [AMD51038.1]
  AXF25_03700 [AMD51450.1]
  AXF25_01380 [AMD51001.1]
  AXF25_13860 [AMD53364.1]
GH3
  AXF25_13900 [AMD53372.1]
  AXF25_08725 [AMD52403.1]
GH4
  AXF25_02600 [AMD51235.1]
  AXF25_02675 [AMD51250.1]
GH13
  AXF25_14190 [AMD53428.1]
  AXF25_13680 [AMD53329.1]
  AXF25_06225 [AMD51939.1]
  AXF25_00885 [AMD50918.1]
  AXF25_04305 [AMD51568.1]
GH18
  AXF25_09505 [AMD52555.1]
GH18+CBM5
  AXF25_00515 [AMD50850.1]
GH23
  AXF25_03595 [AMD51429.1]
GH31
  AXF25_00880 [AMD50917.1]
  AXF25_00875 [AMD50916.1]
GH31+CBM35
  AXF25_12160 [AMD53042.1]
GH31+CBM35+CBM35+CBM61
  AXF25_12150 [AMD53040.1]
GH38
  AXF25_13675 [AMD53328.1]
  AXF25_02065 [AMD51132.1]
  AXF25_02200 [AMD51159.1]
  AXF25_10170 [AMD52682.1]
  AXF25_10165 [AMD52681.1]
GH65
  AXF25_14155 [AMD53421.1]
  AXF25_10720 [AMD52788.1]
GH73
  AXF25_05410 [AMD51778.1]
  AXF25_06015 [AMD51898.1]
  AXF25_06020 [AMD51899.1]
  AXF25_12925 [AMD53179.1]
  AXF25_11165 [AMD52868.1]
GH73+CBM50+CBM50+CBM50+CBM50
  AXF25_13460 (MurA) [AMD53286.1]
GH76
  AXF25_03850 [AMD51478.1]
GH94
  AXF25_08720 [AMD52402.1]
GH125
  AXF25_10160 [AMD52680.1]
  AXF25_03830 [AMD51474.1]
GH126
  AXF25_09660 [AMD52583.1]
GH130
  AXF25_04315 [AMD51570.1]
GH140
  AXF25_05210 [AMD51739.1]
GH170
  AXF25_08670 [AMD52392.1]
GT2
  AXF25_02640 [AMD51243.1]
  AXF25_05485 [AMD51793.1]
  AXF25_02480 [AMD51212.1]
  AXF25_05480 [AMD51792.1]
  AXF25_12685 [AMD53141.1]
  AXF25_05430 [AMD51782.1]
  AXF25_03450 [AMD51401.1]
  AXF25_04685 [AMD51639.1]
GT4
  AXF25_12710 [AMD53146.1]
  AXF25_12705 [AMD53145.1]
GT26
  AXF25_12540 [AMD53113.1]
GT28
  AXF25_10270 [AMD52702.1]
GT51
  AXF25_09555 [AMD52563.1]
  AXF25_11295 [AMD52892.1]
GT108
  AXF25_04310 [AMD51569.1]
GT119
  AXF25_05385 [AMD51773.1]
  AXF25_13440 [AMD53282.1]
  AXF25_12060 [AMD53023.1]
  AXF25_13435 [AMD53281.1]
  AXF25_12065 [AMD53024.1]
CE4
  AXF25_02130 [AMD51145.1]
CE9
  AXF25_04805 [AMD51661.1]
  AXF25_10655 [AMD52775.1]
AA10+CBM5+CBM5
  AXF25_12270 [AMD53062.1]
CBM34+GH13
  AXF25_10745 [AMD52792.1]
CBM50
  AXF25_04395 [AMD51585.1]
  AXF25_09800 [AMD52610.1]
CBM50+CBM50
  AXF25_12545 [AMD53114.1]
  AXF25_02905 [AMD51295.1]

The entry described above is Listeria monocytogenes 2015TE19005-1355.